One subsystem of Gut microbiome atlas model msp_0411, a genome-scale metabolic model of unclassified Akkermansia (metagenomic species pangenome msp_0411): 13 reactions.
The model file names no subsystems; reactions are grouped by the subsystem or pathway that their identifiers have in BiGG, VMH, KEGG or MetaCyc, so a group may be only a fragment of its pathway.

- CoA + 3-Oxohexanoyl-CoA => Acetyl-CoA + Butyryl-CoA in the cytosol. Acetyl-CoA:acetyl-CoA C-acetyltransferase (EC 2.3.1.9, 2.3.1.16), no gene assigned.
- NADPH + H+ + (2E)-Hexadecenoyl-CoA => NADP + Palmitoyl-CoA in the cytosol. trans-Hexadec-2-enoyl-CoA reductase (EC 1.3.1.38), no gene assigned.
- NADPH + H+ + (2E)-Octenoyl-CoA => NADP + Octanoyl-CoA in the cytosol. trans-Oct-2-enoyl-CoA reductase (EC 1.3.1.38), no gene assigned.
- CoA + 3-Oxodecanoyl-CoA => Acetyl-CoA + Octanoyl-CoA in the cytosol. Octanoyl-CoA:acetyl-CoA C-acyltransferase (EC 2.3.1.16), no gene assigned.
- NADPH + H+ + (2E)-Dodecenoyl-CoA => NADP + Lauroyl-CoA in the cytosol. trans-Dodec-2-enoyl-CoA reductase (EC 1.3.1.38), no gene assigned.
- NADPH + H+ + (2E)-Tetradecenoyl-CoA => NADP + Myristoyl-CoA in the cytosol. trans-Tetradec-2-enoyl-CoA reductase (EC 1.3.1.38), no gene assigned.
- CoA + 3-Oxopalmitoyl-CoA => Acetyl-CoA + Myristoyl-CoA in the cytosol. myristoyl-CoA:acetylCoA C-myristoyltransferase (EC 2.3.1.16, 2.3.1.155), no gene assigned.
- CoA + 3-Oxododecanoyl-CoA => Acetyl-CoA + Decanoyl-CoA in the cytosol. Decanoyl-CoA:acetyl-CoA C-acyltransferase (EC 2.3.1.16), no gene assigned.
- CoA + 3-Oxooctanoyl-CoA => Acetyl-CoA + Hexanoyl-CoA in the cytosol. Hexanoyl-CoA:acetyl-CoA C-acyltransferase (EC 2.3.1.16), no gene assigned.
- NADPH + H+ + (2E)-Decenoyl-CoA => NADP + Decanoyl-CoA in the cytosol. trans-Dec-2-enoyl-CoA reductase (EC 1.3.1.38), no gene assigned.
- NADPH + H+ + (2E)-Hexenoyl-CoA => NADP + Hexanoyl-CoA in the cytosol. trans-Hex-2-enoyl-CoA reductase (EC 1.3.1.38), no gene assigned.
- NADPH + H+ + 3-Oxoacyl-CoA => NADP + (R)-3-Hydroxyacyl-CoA in the cytosol. (3R)-3-Hydroxyacyl-CoA:NADP+ oxidoreductase (EC 1.1.1.36), no gene assigned.
- CoA + 3-Oxotetradecanoyl-CoA => Acetyl-CoA + Lauroyl-CoA in the cytosol. Lauroyl-CoA:acetyl-CoA C-acyltransferase (EC 2.3.1.16), no gene assigned.

Subsystem: Fatty acid elongation